Pyruvate fermentation in Caproiciproducens galactitolivorans

Class: Fermentation. Proteins placed by automatic annotation (unreviewed entries).

Sub-pathway: formate from pyruvate
Step 1 of 1: formate C-acetyltransferase (EC 2.3.1.54). Genes: pflB (CAGA_17630, A0A4Z0YGI4)
  formate + acetyl-CoA = pyruvate + CoA [RHEA:11844]
